L-serine biosynthesis in Microlunatus sagamiharensis

Class: Amino-acid biosynthesis. Proteins placed by automatic annotation (unreviewed entries).

Sub-pathway: L-serine from 3-phospho-D-glycerate
Step 1 of 3: phosphoglycerate dehydrogenase (EC 1.1.1.95); 2-oxoglutarate reductase (EC 1.1.1.399). Genes: SAMN04488544_1706 (A0A1H2MAZ1)
  (2R)-3-phosphoglycerate + NAD(+) = 3-phosphooxypyruvate + NADH + H(+) [RHEA:12641]
  (R)-2-hydroxyglutarate + NAD(+) = 2-oxoglutarate + NADH + H(+) [RHEA:49612]
Step 2 of 3: phosphoserine transaminase (EC 2.6.1.52). Genes: SAMN04488544_0145 (A0A1H2LGU7)
  O-phospho-L-serine + 2-oxoglutarate = 3-phosphooxypyruvate + L-glutamate [RHEA:14329]
  4-(phosphooxy)-L-threonine + 2-oxoglutarate = (R)-3-hydroxy-2-oxo-4-phosphooxybutanoate + L-glutamate [RHEA:16573]
Step 3 of 3: phosphoserine phosphatase (EC 3.1.3.3). Genes: SAMN04488544_1792 (A0A1H2MCJ1)
  O-phospho-L-serine + H2O = L-serine + phosphate [RHEA:21208]
  O-phospho-D-serine + H2O = D-serine + phosphate [RHEA:24873]
